# Carbon fixation pathways in prokaryotes - Oenococcus oeni
KEGG pathway ooe00720
Organism: Oenococcus oeni (Prokaryotes > Bacteria > Bacilli > Oenococcus)
The steps and any description are KEGG's general ones. This genome's genes are matched to them by orthology.
Class: Metabolism > Energy metabolism

Phosphate acetyltransferase-acetate kinase pathway, acetyl-CoA => acetate (module M00579, complete in this genome):
1) Acetyl-CoA <=> Acetyl phosphate. Acetyl-CoA + Orthophosphate <=> CoA + Acetyl phosphate (R00230, EC 2.3.1.8). Catalysed by phosphate acetyltransferase: OEOE_1435.
2) Acetyl phosphate <=> Acetate. ATP + Acetate <=> ADP + Acetyl phosphate (R00315, EC 2.7.2.1). Catalysed by acetate kinase: OEOE_1249.

Further reactions:
- Acetyl-CoA => Malonyl-CoA. ATP + Acetyl-CoA + HCO3- <=> ADP + Orthophosphate + Malonyl-CoA (R00742, EC 6.4.1.2). Catalysed by acetyl-CoA carboxylase, biotin carboxylase subunit: OEOE_1585; acetyl-CoA carboxylase carboxyl transferase subunit alpha: OEOE_1583; acetyl-CoA carboxylase carboxyl transferase subunit beta: OEOE_1584; acetyl-CoA carboxylase biotin carboxyl carrier protein: OEOE_1587.
- Fumarate <=> (S)-Malate. (S)-Malate <=> Fumarate + H2O (R01082, EC 4.2.1.2). Catalysed by fumarate hydratase, class II: OEOE_0029.
- Acetoacetyl-CoA => Acetyl-CoA. 2 Acetyl-CoA <=> CoA + Acetoacetyl-CoA (R00238, EC 2.3.1.9). Catalysed by acetyl-CoA C-acetyltransferase: OEOE_0529.
- Phosphoenolpyruvate => Oxaloacetate. Orthophosphate + Oxaloacetate <=> H2O + Phosphoenolpyruvate + CO2 (R00345, EC 4.1.1.31). Catalysed by phosphoenolpyruvate carboxylase: OEOE_1798.
- Formate + Tetrahydrofolate => 10-Formyltetrahydrofolate. Tetrahydrofolate + Formate + ATP <=> ADP + Orthophosphate + 10-Formyltetrahydrofolate (R00943, EC 6.3.4.3). Catalysed by formate--tetrahydrofolate ligase: OEOE_0769.
- 10-Formyltetrahydrofolate => 5,10-Methenyltetrahydrofolate. 5,10-Methenyltetrahydrofolate + H2O <=> 10-Formyltetrahydrofolate + H+ (R01655, EC 3.5.4.9). Catalysed by methylenetetrahydrofolate dehydrogenase (NADP+) / methenyltetrahydrofolate cyclohydrolase: OEOE_0943.
- 5,10-Methenyltetrahydrofolate => 5,10-Methylenetetrahydrofolate. 5,10-Methylenetetrahydrofolate + NADP+ <=> 5,10-Methenyltetrahydrofolate + NADPH (R01220, EC 1.5.1.5). Catalysed by methylenetetrahydrofolate dehydrogenase (NADP+) / methenyltetrahydrofolate cyclohydrolase: OEOE_0943.

Modules complete in this genome:
- Phosphate acetyltransferase-acetate kinase pathway, acetyl-CoA => acetate (M00579)
